DTDP-L-rhamnose biosynthesis in Pseudoxanthomonas dokdonensis

Class: Carbohydrate biosynthesis. Proteins placed by automatic annotation (unreviewed entries).

Member: dTDP-4-dehydrorhamnose 3,5-epimerase (EC 5.1.3.13). Genes: ABB29_14845 (A0A0R0CEB5)
  dTDP-4-dehydro-6-deoxy-alpha-D-glucose = dTDP-4-dehydro-beta-L-rhamnose [RHEA:16969]
Member: dTDP-4-dehydrorhamnose reductase (EC 1.1.1.133). Genes: ABB29_14850 (A0A0R0CFE8)
  dTDP-beta-L-rhamnose + NADP(+) = dTDP-4-dehydro-beta-L-rhamnose + NADPH + H(+) [RHEA:21796]
